A KEGG organism pathway
Organism: Phreatobacter cathodiphilus (Prokaryotes > Bacteria > Alphaproteobacteria > Phreatobacter)
The steps and any description are KEGG's general ones. This genome's genes are matched to them by orthology.

Reaction sequence 1 (genes listed for only part of it):
(1) Malonyl-[acyl-carrier protein] => Malonyl-[acp] methyl ester. Reaction R09543. No gene is listed for this step.
(2) Malonyl-[acp] methyl ester => 3-Ketoglutaryl-[acp] methyl ester. Malonyl-[acp] methyl ester + Malonyl-[acyl-carrier protein] <=> 3-Ketoglutaryl-[acp] methyl ester + CO2 + Acyl-carrier protein (R10115, EC 2.3.1.179, 2.3.1.41). Catalysed by 3-oxoacyl-[acyl-carrier-protein] synthase I: C6569_13830; 3-oxoacyl-[acyl-carrier-protein] synthase II: fabF (C6569_05315), C6569_10970, C6569_10975.
(3) 3-Ketoglutaryl-[acp] methyl ester => 3-Hydroxyglutaryl-[acp] methyl ester. 3-Ketoglutaryl-[acp] methyl ester + NADPH + H+ <=> 3-Hydroxyglutaryl-[acp] methyl ester + NADP+ (R10116, EC 1.1.1.100). Catalysed by 3-oxoacyl-[acyl-carrier protein] reductase: C6569_00770, C6569_01555, fabG (C6569_05305), C6569_10965, C6569_11730, C6569_12930, C6569_13640, C6569_16830, C6569_17850, C6569_20360.
(4) 3-Hydroxyglutaryl-[acp] methyl ester => Enoylglutaryl-[acp] methyl ester. 3-Hydroxyglutaryl-[acp] methyl ester <=> Enoylglutaryl-[acp] methyl ester + H2O (R10117, EC 4.2.1.59). Catalysed by 3-hydroxyacyl-[acyl-carrier-protein] dehydratase: fabZ (C6569_07800), C6569_10980.
(5) Enoylglutaryl-[acp] methyl ester => Glutaryl-[acp] methyl ester. Enoylglutaryl-[acp] methyl ester + NADPH + H+ <=> Glutaryl-[acp] methyl ester + NADP+ (R10118, EC 1.3.1.10). Catalysed by enoyl-[acyl-carrier protein] reductase I: C6569_13825, C6569_18430.
(6) Glutaryl-[acp] methyl ester => 3-Ketopimeloyl-[acp] methyl ester. Glutaryl-[acp] methyl ester + Malonyl-[acyl-carrier protein] <=> 3-Ketopimeloyl-[acp] methyl ester + CO2 + Acyl-carrier protein (R10119, EC 2.3.1.179, 2.3.1.41). Catalysed by 3-oxoacyl-[acyl-carrier-protein] synthase I: C6569_13830; 3-oxoacyl-[acyl-carrier-protein] synthase II: fabF, C6569_10970, C6569_10975.
(7) 3-Ketopimeloyl-[acp] methyl ester => 3-Hydroxypimeloyl-[acp] methyl ester. 3-Ketopimeloyl-[acp] methyl ester + NADPH + H+ <=> 3-Hydroxypimeloyl-[acp] methyl ester + NADP+ (R10120, EC 1.1.1.100). Catalysed by 3-oxoacyl-[acyl-carrier protein] reductase: C6569_00770, C6569_01555, fabG, C6569_10965, C6569_11730, C6569_12930, C6569_13640, C6569_16830, C6569_17850, C6569_20360.
(8) 3-Hydroxypimeloyl-[acp] methyl ester => Enoylpimeloyl-[acp] methyl ester. 3-Hydroxypimeloyl-[acp] methyl ester <=> Enoylpimeloyl-[acp] methyl ester + H2O (R10121, EC 4.2.1.59). Catalysed by 3-hydroxyacyl-[acyl-carrier-protein] dehydratase: fabZ, C6569_10980.
(9) Enoylpimeloyl-[acp] methyl ester => Pimeloyl-[acyl-carrier protein] methyl ester. Enoylpimeloyl-[acp] methyl ester + NADPH + H+ <=> Pimeloyl-[acyl-carrier protein] methyl ester + NADP+ (R10122, EC 1.3.1.10). Catalysed by enoyl-[acyl-carrier protein] reductase I: C6569_13825, C6569_18430.
(10) Pimeloyl-[acyl-carrier protein] methyl ester => Pimeloyl-[acyl-carrier protein]. Pimeloyl-[acyl-carrier protein] methyl ester + H2O <=> Pimeloyl-[acyl-carrier protein] + Methanol (R09725, EC 3.1.1.85). Catalysed by pimeloyl-[acyl-carrier protein] methyl ester esterase: C6569_15060.

Further reactions:
* Biotin => Biotinyl-5'-AMP. ATP + Biotin <=> Diphosphate + Biotinyl-5'-AMP (R01074, EC 6.3.4.15). Catalysed by BirA family transcriptional regulator, biotin operon repressor / biotin---[acetyl-CoA-carboxylase] ligase: C6569_09200.
* Biotinyl-5'-AMP => Holo-[carboxylase]. Biotinyl-5'-AMP + Apo-[carboxylase] <=> AMP + Holo-[carboxylase] (R05145, EC 6.3.4.15). Catalysed by BirA family transcriptional regulator, biotin operon repressor / biotin---[acetyl-CoA-carboxylase] ligase: C6569_09200.
* Biotin sulfoxide => Biotin. Biotin sulfoxide + NADPH + H+ <=> Biotin + NADP+ + H2O (R10127, EC 1.-.-.-). Catalysed by biotin/methionine sulfoxide reductase: C6569_16860.

Other genes on the map:
* C6569_00970: 8-amino-7-oxononanoate synthase [K00654; EC 2.3.1.50]

Name of this pathway: Biotin metabolism - Phreatobacter cathodiphilus
KEGG pathway phr00780
Class: Metabolism > Metabolism of cofactors and vitamins
